Energy Metabolism in Chrysiogenes arsenatis DSM 11915
Subsystem of EMBL GEMs Chrysiogenes arsenatis DSM 11915, a genome-scale metabolic model of Chrysiogenes arsenatis DSM 11915. It holds 6 reactions and 5 genes.
The model file names no subsystems; reactions are grouped by the subsystem or pathway that their identifiers have in BiGG, VMH, KEGG or MetaCyc, so a group may be only a fragment of its pathway.

- 2 Fe3+ [extracellular space] + Ubiquinol [cytosol] => 2 Fe2+ [extracellular space] + 2 H+ [extracellular space] + Ubiquinone [cytosol]. Quinon:iron(III) oxidoreductase, no gene assigned.
- FADH2 + 2 NAD+ + Ferredoxin (reduced form 4:2) <=> FAD + 2 NADH + Ferredoxin (oxidized form 4:2) in the cytosol. NAD:FAD oxidoreductase, encoded by WP_027389653.1 and WP_027389654.1.
- 3 H+ [cytosol] + NADH [cytosol] + Ubiquinone [cytosol] => NAD+ [cytosol] + 2 H+ [extracellular space] + Ubiquinol [cytosol]. NADH dehydrogenase, encoded by WP_027389540.1.
- Ferrocytochrome c C42H53FeN8O6S2 + Ferricytochrome c <=> Ferricytochrome b + Ferrocytochrome C in the cytosol. Cytochrome b Cytochrome c electron transfer, encoded by WP_027390204.1.
- Menaquinol 8 [cytosol] + 2 Ferricytochrome b [cytosol] => Menaquinone 8 [cytosol] + 2 H+ [periplasm] + 2 Ferrocytochrome c C42H53FeN8O6S2 [cytosol]. Cytochrome b Menaquinone oxidoreductase, no gene assigned.
- FADH2 + Menaquinone 8 => FAD + Menaquinol 8 in the cytosol. Menaquinone:FAD oxidoreductase, encoded by WP_027389653.1 and WP_027389654.1 and WP_027389655.1.